Solute transport > carrier-mediated transport > MFS superfamily > SP family > monosaccharide transporter (AZT)
Cenchrus purpureus, MapMan bin assignment (PLAZA 5.0)

Identifier: 24.2.2.1.4
Parent bin: Solute transport > carrier-mediated transport > MFS superfamily > SP family

Genes assigned to this bin (11):
GWHGAORA043345, GWHGAORA028189, GWHGAORA005607, GWHGAORA053404, GWHGAORA052977, GWHGAORA058959, GWHGAORA015970, GWHGAORA017165, GWHGAORA061314, GWHGAORA000955, GWHGAORA040210
